EMBL GEMs Paenibacillus darwinianus Br: Alternate Carbon Metabolism
Organism: Paenibacillus darwinianus Br
81 reactions and 69 genes.
The model file names no subsystems; reactions are grouped by the subsystem or pathway that their identifiers have in BiGG, VMH, KEGG or MetaCyc, so a group may be only a fragment of its pathway.

- (S)-Propane-1,2-diol [extracellular space] ⇌ (S)-Propane-1,2-diol [cytosol]. S-Propane-1,2-diol facilitated transport, no gene assigned.
- H+ + NADH + 2-Dehydro-D-gluconate → D-Gluconate + NAD+ in the cytosol. 2-dehydro-D-gluconate reductase (NADH), encoded by WP_036586259.1.
- 5-Dehydro-D-gluconate + H+ + NADPH ⇌ D-Gluconate + NADP+ in the cytosol. 5-dehydro-D-gluconate reductase (EC 1.1.1.69), encoded by WP_036581052.1.
- H+ + NADPH + 2-Dehydro-D-gluconate → D-Gluconate + NADP+ in the cytosol. 2-dehydro-D-gluconate reductase (NADPH) (EC 1.1.1.215), encoded by WP_036586259.1.
- H2O + 2-Hydroxyhepta-2-4-dienedioate → 2,4-Dihydroxyhept-2-enedioate in the cytosol. 2hh24dd hydratase, encoded by WP_036583679.1.
- 2,4-Dihydroxyhept-2-enedioate → Pyruvate + Succinic semialdehyde in the cytosol. 2,4-dihydroxyhept-2-ene-1,7-dioic acid aldolase (EC 4.1.2.52), no gene assigned.
- Methylisocitrate ⇌ Pyruvate + Succinate in the cytosol. Methylisocitrate lyase (EC 4.1.3.30), no gene assigned.
- 3-(3-hydroxy-phenyl)propionate + H+ + NADH + O2 → 3-(2,3-Dihydroxyphenyl)propanoate + H2O + NAD+ in the cytosol. 3-(3-hydroxy-phenyl)propionate hydroxylase (EC 1.14.13.127), no gene assigned.
- 3-(2,3-Dihydroxyphenyl)propanoate + O2 → H+ + 2-Hydroxy-6-oxonona-2,4-diene-1,9-dioate in the cytosol. 2,3-dihydroxypheylpropionate 1,2-dioxygenase (EC 1.13.11.16), no gene assigned.
- H2O + 2-Hydroxy-6-oxonona-2,4-diene-1,9-dioate → H+ + 2-Oxopent-4-enoate + Succinate in the cytosol. 2-hydroxy-6-ketonona-2,4-dienedioic acid hydrolase (EC 3.7.1.14), no gene assigned.
- H2O + 2-Oxopent-4-enoate → 4-Hydroxy-2-oxopentanoate in the cytosol. 2-oxopent-4-enoate hydratase (EC 4.2.1.80), no gene assigned.
- 4-Hydroxy-2-oxopentanoate → Acetaldehyde + Pyruvate in the cytosol. 4-hydroxy-2-oxopentanoate aldolase (EC 4.1.3.39), encoded by WP_036586188.1.
- N-acetylmuramate 6-phosphate + H2O → N-Acetyl-D-glucosamine 6-phosphate + D-Lactate in the cytosol. N-acetylmuramate 6-phosphate hydrolase (EC 4.2.1.126), no gene assigned.
- N-Acetyl-D-glucosamine 6-phosphate + H2O → Acetate + D-Glucosamine 6-phosphate in the cytosol. N-acetylglucosamine-6-phosphate deacetylase (EC 3.5.1.25), encoded by WP_081793459.1.
- D-Glucosamine 6-phosphate + H2O → D-Fructose 6-phosphate + Ammonium in the cytosol. Glucosamine-6-phosphate deaminase (EC 3.5.99.6), encoded by WP_081793456.1.
- D-Mannitol 1-phosphate + NAD+ ⇌ D-Fructose 6-phosphate + H+ + NADH in the cytosol. Mannitol-1-phosphate 5-dehydrogenase (EC 1.1.1.17), encoded by WP_036583524.1.
- D-Mannose 6-phosphate ⇌ D-Fructose 6-phosphate in the cytosol. Mannose-6-phosphate isomerase (EC 5.3.1.8), encoded by WP_036583621.1.
- NAD+ + D-Sorbitol 6-phosphate ⇌ D-Fructose 6-phosphate + H+ + NADH in the cytosol. Sorbitol-6-phosphate dehydrogenase (EC 1.1.1.140), encoded by WP_036586315.1.
- N-Acetyl-D-mannosamine 6-phosphate ⇌ N-Acetyl-D-glucosamine 6-phosphate in the cytosol. N-acetylmannosamine 6-phosphate epimerase (EC 5.1.3.9), no gene assigned.
- Allantoate + 2 H+ + 2 H2O → CO2 + 2 Ammonium + (-)-Ureidoglycolate in the cytosol. Allantoate amidohydrolase (EC 3.5.3.9), encoded by WP_051587791.1.
- N-Acetyl-D-mannosamine + ATP → N-Acetyl-D-mannosamine 6-phosphate + ADP + H+ in the cytosol. N-acetyl-D-mannosamine kinase (EC 2.7.1.60), encoded by WP_036581894.1.
- D Arabinose ⇌ D-Ribulose in the cytosol. L-fucose isomerase (EC 5.3.1.3), encoded by WP_036580579.1 or WP_036581975.1.
- L-Arabinose ⇌ L-Ribulose in the cytosol. L-arabinose isomerase (EC 5.3.1.4), encoded by WP_036666815.1.
- ATP + L-Ribulose → ADP + H+ + L-Ribulose 5-phosphate in the cytosol. L-ribulokinase (L-ribulose) (EC 2.7.1.16), encoded by WP_036585565.1 or WP_036667449.1.
- L-Ribulose 5-phosphate ⇌ D-Xylulose 5-phosphate in the cytosol. L-ribulose-phosphate 4-epimerase (EC 5.1.3.4), encoded by WP_036579905.1.
- H2O + Cyclic diguanosine monophosphate → H+ + 5-Phosphoguanylyl(3->5)guanosine in the cytosol. 3,5-cyclic-nucleotide phosphodiesterase, encoded by WP_036582161.1 or WP_036583747.1 or WP_036583844.1 or WP_036584262.1 or WP_036584671.1 or WP_051587815.1 or WP_051587966.1 or WP_081793439.1.
- 2-Dehydro-3-deoxy-D-gluconate + ATP → 2-Dehydro-3-deoxy-D-gluconate 6-phosphate + ADP + H+ in the cytosol. 2-dehydro-3-deoxygluconokinase (EC 2.7.1.45), encoded by WP_036585697.1.
- ATP + Deoxyribose → 2-Deoxy-D-ribose 5-phosphate + ADP + H+ in the cytosol. Deoxyribokinase (EC 2.7.1.15), encoded by WP_081793431.1 or WP_081793807.1.
- 2-Deoxy-D-ribose 5-phosphate → Acetaldehyde + Glyceraldehyde 3-phosphate in the cytosol. Deoxyribose-phosphate aldolase (EC 4.1.2.4), encoded by WP_036580959.1.
- D-Tagatose 1,6-biphosphate ⇌ Dihydroxyacetone phosphate + Glyceraldehyde 3-phosphate in the cytosol. Tagatose-bisphosphate aldolase (EC 4.1.2.40), no gene assigned.
- L-Fuculose 1-phosphate ⇌ Dihydroxyacetone phosphate + L-Lactaldehyde in the cytosol. L-fuculose 1-phosphate aldolase (EC 4.1.2.17), encoded by WP_036580581.1.
- L-Rhamnulose 1-phosphate ⇌ Dihydroxyacetone phosphate + L-Lactaldehyde in the cytosol. Rhamnulose-1-phosphate aldolase (EC 4.1.2.19), no gene assigned.
- H2O + L-Lactaldehyde + NAD+ → 2 H+ + L-Lactate + NADH in the cytosol. Lactaldehyde dehydrogenase (EC 1.2.1.22), no gene assigned.
- 2-Deoxy-D-ribose 1-phosphate ⇌ 2-Deoxy-D-ribose 5-phosphate in the cytosol. Phosphopentomutase 2 (deoxyribose) (EC 5.4.2.7), encoded by WP_036585150.1.
- L-Fucose ⇌ L-fuculose in the cytosol. L-fucose isomerase (EC 5.3.1.3), encoded by WP_036580579.1.
- ATP + L-fuculose → ADP + L-Fuculose 1-phosphate + H+ in the cytosol. L-fuculokinase (EC 2.7.1.51), no gene assigned.
- H2O + Sucrose 6-phosphate → D-Fructose + D-Glucose 6-phosphate in the cytosol. Beta-fructofuranosidase (EC 3.2.1.26), encoded by WP_036585468.1.
- ATP + D-Fructose → ADP + D-Fructose 6-phosphate + H+ in the cytosol. Hexokinase (D-fructose:ATP) (EC 2.7.1.4), encoded by WP_036586357.1 or WP_036666533.1.
- D-Glucose ⇌ D-Fructose in the cytosol. Xylose isomerase (EC 5.3.1.5), encoded by WP_036583977.1.
- D-Glucose 6-phosphate + UDPglucose → H+ + Alpha,alpha'-Trehalose 6-phosphate + UDP in the cytosol. Alpha,alpha-trehalose-phosphate synthase (UDP-forming) (EC 2.4.1.15), no gene assigned.
- H2O + Alpha,alpha'-Trehalose 6-phosphate → D-Glucose 6-phosphate + D-Glucose in the cytosol. Trehalose-6-phosphate hydrolase (EC 3.2.1.93), encoded by WP_036581043.1.
- ATP + D-Fructose 1-phosphate → ADP + D-Fructose 1,6-bisphosphate + H+ in the cytosol. Fructose-1-phosphate kinase (EC 2.7.1.56), encoded by WP_036582349.1 or WP_081793425.1.
- H2O + Melibiose → D-Galactose + D-Glucose in the cytosol. A-galactosidase (melibiose) (EC 3.2.1.22), encoded by WP_036580760.1 or WP_036584441.1 or WP_081793822.1.
- ATP + D-Galactose ⇌ ADP + Alpha-D-Galactose 1-phosphate + H+ in the cytosol. Galactokinase (EC 2.7.1.6), encoded by WP_036583768.1.
- Galactitol 1-phosphate + NAD+ ⇌ H+ + NADH + D-Tagatose 6-phosphate in the cytosol. Galactitol-1-phosphate dehydrogenase (EC 1.1.1.251, 1.1.1.), encoded by WP_036585761.1.
- ATP + D-Tagatose 6-phosphate → ADP + H+ + D-Tagatose 1,6-biphosphate in the cytosol. Phosphofructokinase (EC 2.7.1.56), encoded by WP_036585251.1 or WP_081793425.1.
- ATP + Glycerol → ADP + Glycerol 3-phosphate + H+ in the cytosol. Glycerol kinase (EC 2.7.1.30), encoded by WP_036584799.1.
- H+ + Hydroxypyruvate + NADH → (R)-Glycerate + NAD+ in the cytosol. Hydroxypyruvate reductase (NADH) (EC 1.1.1.81), encoded by WP_036582683.1 or WP_036586259.1.
- 2-Hydroxy-3-oxopropanoate + H+ + NADH ⇌ (R)-Glycerate + NAD+ in the cytosol. Tartronate semialdehyde reductase (EC 1.1.1.60), encoded by WP_036580224.1.
- H+ + Hydroxypyruvate + NADPH → (R)-Glycerate + NADP+ in the cytosol. Hydroxypyruvate reductase (NADPH) (EC 1.1.1.81), encoded by WP_036586259.1.
- Myo-Inositol + NADP+ ⇌ H+ + NADPH + 2-Inosose in the cytosol. Ketoinositol reductase, encoded by WP_036580934.1 or WP_036583643.1.
- H2O + Lactose → D-Galactose + D-Glucose in the cytosol. B-galactosidase (EC 3.2.1.23), encoded by WP_036580309.1 or WP_036583817.1 or WP_036584461.1 or WP_051588141.1.
- H2O + Lactose → D-Galactose + D-Glucose in the periplasm. B-galactosidase (EC 3.2.1.23), encoded by WP_036583817.1.
- H2O + Oxaloacetate + Propanoyl-CoA → 2-Methylcitrate + CoA + H+ in the cytosol. 2-methylcitrate synthase (EC 2.3.3.5), no gene assigned.
- 2-Methylcitrate → Cis-2-Methylaconitate + H2O in the cytosol. 2-methylcitrate dehydratase (EC 4.2.1.79), no gene assigned.
- Cis-2-Methylaconitate + H2O ⇌ Methylisocitrate in the cytosol. 2-methylisocitrate dehydratase (EC 4.2.1.99), encoded by WP_036582366.1.
- H2O + Maltoheptaose → D-Glucose + Maltohexaose in the cytosol. Maltodextrin glucosidase (maltoheptaose) (EC 3.2.1.20), encoded by WP_036581043.1 or WP_081793822.1.
- H2O + Maltohexaose → D-Glucose + Maltopentaose in the cytosol. Maltodextrin glucosidase (maltohexaose) (EC 3.2.1.20), encoded by WP_036581043.1 or WP_081793822.1.
- H2O + Maltopentaose → D-Glucose + Maltotetraose in the cytosol. Maltodextrin glucosidase (maltopentaose) (EC 3.2.1.74), encoded by WP_036581043.1 or WP_081793822.1.
- H2O + Maltotetraose → D-Glucose + Maltotriose in the cytosol. Maltodextrin glucosidase (maltotetraose), encoded by WP_036581043.1 or WP_081793822.1.
- H2O + Maltotriose → D-Glucose + Maltose in the cytosol. Maltodextrin glucosidase (maltotriose) (EC 3.2.1.20), encoded by WP_036581043.1 or WP_081793822.1.
- Trehalose ⇌ Maltose in the cytosol. Maltose trehalose isomerase (EC 5.4.99.16), no gene assigned.
- Maltopentaose + Phosphate ⇌ D-Glucose 1-phosphate + Maltotetraose in the cytosol. Maltodextrin phosphorylase (maltopentaose) (EC 2.4.1.1), no gene assigned.
- Maltoheptaose + Phosphate ⇌ D-Glucose 1-phosphate + Maltohexaose in the cytosol. Maltodextrin phosphorylase (maltoheptaose) (EC 2.4.1.1), no gene assigned.
- 2-Phosphoglycolate + H2O → Glycolate + Phosphate in the cytosol. Phosphoglycolate phosphatase (EC 3.1.3.18), encoded by WP_036580881.1 or WP_036581892.1.
- D-Mannose 1-phosphate ⇌ D-Mannose 6-phosphate in the cytosol. Phosphomannomutase (EC 5.4.2.8), encoded by WP_036584980.1.
- H2O + D-Mannose 6-phosphate → D-Mannose + Phosphate in the cytosol. Mannose 6-phosphate phosphatase, encoded by WP_036579604.1.
- ATP + D-Mannose → ADP + H+ + D-Mannose 6-phosphate in the cytosol. Hexokinase (D-mannose:ATP) (EC 2.7.1.7), no gene assigned.
- Alpha-D-Ribose 1-phosphate ⇌ Alpha-D-Ribose 5-phosphate in the cytosol. Phosphopentomutase (EC 5.4.2, 5.4.2.2, 5.4.2.7), encoded by WP_036585150.1.
- Phosphate + Propanoyl-CoA → CoA + Propanoyl phosphate in the cytosol. Phosphate acetyltransferase (EC 2.3.1.8), no gene assigned.
- ADP + Propanoyl phosphate ⇌ ATP + Propionate (n-C3:0) in the cytosol. Propionate kinase (EC 2.7.2.15), encoded by WP_036582461.1.
- ATP + D-Ribose → ADP + H+ + Alpha-D-Ribose 5-phosphate in the cytosol. Ribokinase (EC 2.7.1.15), encoded by WP_081793807.1 or WP_081793871.1.
- L-Rhamnose ⇌ L-Rhamnulose in the cytosol. L-rhamnose isomerase (EC 5.3.1.14), encoded by WP_036586313.1.
- ATP + L-Rhamnulose → ADP + H+ + L-Rhamnulose 1-phosphate in the cytosol. Rhamnulokinase (EC 2.7.1.5), encoded by WP_036580583.1 or WP_036667539.1.
- H2O + Sucrose → D-Fructose + D-Glucose in the cytosol. Sucrose hydrolyzing enzyme (EC 3.2.1.48), encoded by WP_036581043.1 or WP_036585468.1.
- UDPglucose ⇌ UDPgalactose in the cytosol. UDPglucose 4-epimerase (EC 5.1.3.2), encoded by WP_036580545.1 or WP_036581693.1 or WP_036583766.1 or WP_051587660.1.
- 4-Methyl-2-oxopentanoate + CoA + Ferredoxin (oxidized form 4:2) ⇌ CO2 + H+ + Isovaleryl-CoA + Ferredoxin (reduced form 4:2) in the cytosol. 4-methyl-2-oxopentaoate dehydrogenase (ferredoxin), no gene assigned.
- D-Xylose ⇌ D-Xylulose in the cytosol. Xylose isomerase (EC 5.3.1.5), encoded by WP_036583977.1.
- ATP + D-Xylulose → ADP + H+ + D-Xylulose 5-phosphate in the cytosol. Xylulokinase (EC 2.7.1.17), encoded by WP_036583980.1 or WP_036585576.1.
- ATP + L-Xylulose → ADP + H+ + L-Xylulose 5-phosphate in the cytosol. L-xylulokinase (EC 2.7.1.53), no gene assigned.
- L-Xylulose 5-phosphate → L-Ribulose 5-phosphate in the cytosol. L-xylulose 5-phosphate 3-epimerase (EC 5.1.3.22), encoded by WP_036579905.1.